2770504.3 (emmamglass/ProbioticsAndWomensHealth): Glycerophospholipid metabolism
Organism: Gulosibacter hominis
9 reactions and 10 genes.
The model file names no subsystems; reactions are grouped by the subsystem or pathway that their identifiers have in BiGG, VMH, KEGG or MetaCyc, so a group may be only a fragment of its pathway.
Identifiers like frp:AX769_15305 are KEGG genes, often of other species, which seem to stand in for this genome's matching genes.

1. CTP:phosphatidate cytidyltransferase (rxn06043_c), EC 2.7.7.41
   1,2-diacyl-sn-glycerol 3-phosphate + CTP <=> PPi + CDP-diacylglycerol  (cytosol)
   Genes: frp:AX769_15305

2. CDPdiacylglycerol:sn-glycerol-3-phosphate 3-phosphatidyltransferase (rxn06045_c), EC 2.7.8.5
   CDP-diacylglycerol + Glycerol-3-phosphate <=> CMP + Phosphatidylglycerophosphate + H+  (cytosol)
   Genes: hea:HL652_04895

3. Cdp-Diacylglycerol:Phosphatidylglycerol 3-Phosphatidyltransferase (rxn06081_c), EC 2.7.8.-
   Phosphatidylglycerol + CDP-diacylglycerol <=> Cardiolipin + CMP + H+  (cytosol)
   Genes: frp:AX769_01730

4. cardiolipin synthase (rxn07267_c), EC 2.7.8.-
   2 Phosphatidylglycerol <=> Glycerol + Cardiolipin  (cytosol)
   Genes: cmi:CMM_2803 or xph:XppCFBP6546_13635

5. Glycerophosphodiester phosphodiesterase (Glycerophosphoethanolamine) (rxn29959_c), EC 3.1.4.2, 3.1.4.46
   Glycerophosphoethanolamine + H2O => Aminoethanol + H+ + Glycerol-3-phosphate  (cytosol)
   Genes: mwa:E4K62_03575 or gry:D7I44_15660

6. 1.1.1.8-RXN (rxn37873_c), EC 1.1.1.94
   Glycerol-3-phosphate + NAD <=> Glycerone-phosphate + NADH + H+  (cytosol)
   Genes: mvd:AWU67_03995

7. Glycerol-3-Phosphate Dehydrogenase (Nad(P)+)-(Nadp) (rxn31786_c), EC 1.1.1.94
   NADP + Glycerol-3-phosphate <=> NADPH + H+ + Glycerone-phosphate  (cytosol)
   Genes: mvd:AWU67_03995

8. RXN-6841 (rxn28327_c), EC 1.1.5.3, 1.1.99.5
   FAD + Glycerol-3-phosphate <=> Glycerone-phosphate + FADH2  (cytosol)
   Genes: metu:GNH96_04090 or ccl:Clocl_3405

9. Sn-Glycero-3-Phosphocholine Glycerophosphohydrolase (rxn33398_c), EC 3.1.4.2, 3.1.4.46
   Glycerophosphocholine + H2O => Choline + H+ + Glycerol-3-phosphate  (cytosol)
   Genes: mwa:E4K62_03575 or gry:D7I44_15660